# Protein modification > glycosylation > N-linked glycosylation > oligosaccharyl transferase (OST) complex > component OST2

Organism: Solanum lycopersicum
Source: MapMan bin assignment (MapMan store resource 539)

Genes assigned to this bin (1):
- DAD1 (dad-1 protein)

Identifier: 18.1.1.5.2
Parent bin: Protein modification > glycosylation > N-linked glycosylation > oligosaccharyl transferase (OST) complex
